Organism: Hyphomonas chukchiensis. Proteins placed by automatic annotation (unreviewed entries).

Sub-pathway: L-valine from pyruvate
Step 1 of 4: acetolactate synthase (EC 2.2.1.6). Genes: HY30_06800 (A0A062UGI3), HY30_06810 (A0A062UL32)
  2 pyruvate + H(+) = (2S)-2-acetolactate + CO2 [RHEA:25249]
Step 2 of 4: ketol-acid reductoisomerase (NADP(+)) (EC 1.1.1.86); ketol-acid reductoisomerase [NAD(P)(+)] (EC 1.1.1.383). Genes: ilvC (HY30_06790, A0A062U8Y8)
  (2R)-2,3-dihydroxy-3-methylbutanoate + NADP(+) = (2S)-2-acetolactate + NADPH + H(+) [RHEA:22068]
  (2R,3R)-2,3-dihydroxy-3-methylpentanoate + NADP(+) = (S)-2-ethyl-2-hydroxy-3-oxobutanoate + NADPH + H(+) [RHEA:13493]
Step 3 of 4: dihydroxy-acid dehydratase (EC 4.2.1.9). Genes: ilvD (HY30_18085, A0A062ULA9)
  (2R)-2,3-dihydroxy-3-methylbutanoate = 3-methyl-2-oxobutanoate + H2O [RHEA:24809]
  (2R,3R)-2,3-dihydroxy-3-methylpentanoate = (S)-3-methyl-2-oxopentanoate + H2O [RHEA:27694]
Step 4 of 4: branched-chain-amino-acid transaminase (EC 2.6.1.42). Genes: ilvE (HY30_06105, A0A062U8P6)
  L-leucine + 2-oxoglutarate = 4-methyl-2-oxopentanoate + L-glutamate [RHEA:18321]
  L-isoleucine + 2-oxoglutarate = (S)-3-methyl-2-oxopentanoate + L-glutamate [RHEA:24801]
  L-valine + 2-oxoglutarate = 3-methyl-2-oxobutanoate + L-glutamate [RHEA:24813]

Pathway: L-valine biosynthesis (amino-acid biosynthesis) in Hyphomonas chukchiensis.
